A KEGG organism pathway
Organism: Brevibacterium spongiae (Prokaryotes > Bacteria > Actinomycetota > Brevibacterium)
The steps and any description are KEGG's general ones. This genome's genes are matched to them by orthology.

## Reactions
Phosphatidate => CDP-diacylglycerol. CTP + Phosphatidate <=> Diphosphate + CDP-diacylglycerol (R01799, EC 2.7.7.41). Catalysed by phosphatidate cytidylyltransferase: L1F31_12090.
sn-Glycero-3-phosphocholine => sn-Glycerol 3-phosphate + Choline. sn-Glycero-3-phosphocholine + H2O <=> Choline + sn-Glycerol 3-phosphate (R01030, EC 3.1.4.46). Catalysed by glycerophosphoryl diester phosphodiesterase: L1F31_02545, L1F31_05740, L1F31_09425, L1F31_14350.
sn-Glycerol 3-phosphate <=> Glycerone phosphate. sn-Glycerol 3-phosphate + NAD+ <=> Glycerone phosphate + NADH + H+ (R00842, EC 1.1.1.94). Catalysed by glycerol-3-phosphate dehydrogenase (NAD(P)+): L1F31_12325.
1-Acyl-sn-glycerol 3-phosphate => Phosphatidate. Phosphatidate + CoA <=> 1-Acyl-sn-glycerol 3-phosphate + Acyl-CoA (R02241, EC 2.3.1.51). Catalysed by 1-acyl-sn-glycerol-3-phosphate acyltransferase: L1F31_09280.
sn-Glycerol 3-phosphate <=> Glycerone phosphate. sn-Glycerol 3-phosphate + NADP+ <=> Glycerone phosphate + NADPH + H+ (R00844, EC 1.1.1.94). Catalysed by glycerol-3-phosphate dehydrogenase (NAD(P)+): L1F31_12325.
sn-Glycerol 3-phosphate <=> Glycerone phosphate. sn-Glycerol 3-phosphate + FAD <=> Glycerone phosphate + FADH2 (R00848, EC 1.1.5.3). Catalysed by glycerol-3-phosphate dehydrogenase: L1F31_00825, L1F31_05475.
sn-Glycerol 3-phosphate => CDP-glycerol. CTP + sn-Glycerol 3-phosphate <=> Diphosphate + CDP-glycerol (R00856, EC 2.7.7.39). Catalysed by glycerol-3-phosphate cytidylyltransferase: tagD (L1F31_14325).
sn-Glycero-3-phosphoethanolamine => Ethanolamine + sn-Glycerol 3-phosphate. sn-Glycero-3-phosphoethanolamine + H2O <=> Ethanolamine + sn-Glycerol 3-phosphate (R01470, EC 3.1.4.46). Catalysed by glycerophosphoryl diester phosphodiesterase: L1F31_02545, L1F31_05740, L1F31_09425, L1F31_14350.
CDP-diacylglycerol => Phosphatidylglycerophosphate. CDP-diacylglycerol + sn-Glycerol 3-phosphate <=> CMP + Phosphatidylglycerophosphate (R01801, EC 2.7.8.5). Catalysed by CDP-diacylglycerol---glycerol-3-phosphate 3-phosphatidyltransferase: pgsA (L1F31_11810).
Phosphatidylglycerol => Cardiolipin. 2 Phosphatidylglycerol <=> Cardiolipin + Glycerol (R07390, EC 2.7.8.-). Catalysed by cardiolipin synthase A/B: cls (L1F31_05180), L1F31_14475, cls (L1F31_17190).

## Compounds on the reference map, across all species
Acyl-CoA; L-Serine; Acetaldehyde; sn-Glycerol 3-phosphate; Glycerone phosphate; Choline; Phosphatidylcholine; Ethanolamine; CDP-diacylglycerol; CDP-choline; Phosphatidylglycerol; Ethanolamine phosphate; Phosphatidylethanolamine; Phosphatidate; CDP-glycerol; CDP-ethanolamine; Choline phosphate; sn-Glycerol 1-phosphate; 1,2-Diacyl-sn-glycerol; sn-Glycero-3-phosphocholine; 1-Acyl-sn-glycerol 3-phosphate; 1-Phosphatidyl-D-myo-inositol; N-Methylethanolamine phosphate; sn-Glycero-3-phosphoethanolamine; Phosphatidyl-N-methylethanolamine; Acetylcholine; Phosphatidylserine; Acylglycerone phosphate; 1-Acylglycerophosphoinositol; L-Serine-phosphoethanolamine; Phosphatidylglycerophosphate; 2-Acyl-sn-glycerol 3-phosphate; 1-Acyl-sn-glycero-3-phosphocholine; 2-Acyl-sn-glycero-3-phosphocholine; Phosphatidyl-N-dimethylethanolamine; 1-Acyl-sn-glycero-3-phosphoethanolamine; 3-(O-Geranylgeranyl)-sn-glycerol 1-phosphate; 2,3-Bis-(O-geranylgeranyl)-sn-glycerol 1-phosphate; 2-Acyl-sn-glycero-3-phosphoethanolamine; 2-Acyl-sn-glycero-3-phosphoserine; Aminoacyl-phosphatidylglycerol; Cardiolipin; Triethanolamine; Diethanolamine; Phosphodimethylethanolamine; CDP-2,3-bis-(O-geranylgeranyl)-sn-glycerol; 1-Acyl-sn-glycero-3-phosphoserine; 1-Acyl-sn-glycero-3-phosphoglycerol; Monolysocardiolipin; Diacylglycerylhomoserine; Diacylglyceryl-N,N,N-trimethylhomoserine; 2,3-Bis-(O-geranylgeranyl)-sn-glycero-1-phospho-L-serine; 2,3-Bis-(O-phytanyl)-sn-glycerol 1-phosphate; Heptaprenylglyceryl phosphate; Heptaprenylglycerol; Diacetylheptaprenylglycerol

This pathway is Glycerophospholipid metabolism - Brevibacterium spongiae.
KEGG pathway bspo00564
Class: Metabolism > Lipid metabolism

## Related pathways
Glycolysis / Gluconeogenesis; Glycine, serine and threonine metabolism; Glycerolipid metabolism; Inositol phosphate metabolism; Pyruvate metabolism
